Organism: Mycolicibacterium llatzerense. Proteins placed by automatic annotation (unreviewed entries).

Sub-pathway: L-cysteine from L-homocysteine and L-serine
Step 1 of 2: cystathionine beta-synthase (EC 4.2.1.22). Genes: TL10_24975 (A0A0D1JP58)
  L-homocysteine + L-serine = L,L-cystathionine + H2O [RHEA:10112]

Pathway: L-cysteine biosynthesis (amino-acid biosynthesis) in Mycolicibacterium llatzerense.
